Organism: Zemynaea arenosa. Proteins placed by automatic annotation (unreviewed entries).

Sub-pathway: chorismate from D-erythrose 4-phosphate and phosphoenolpyruvate
Step 1 of 7: 3-deoxy-7-phosphoheptulonate synthase (EC 2.5.1.54). Genes: aroG (E4L96_14365, A0A4Y9SCL9), E4L96_04260 (A0A4Y9SN85)
  D-erythrose 4-phosphate + phosphoenolpyruvate + H2O = 7-phospho-2-dehydro-3-deoxy-D-arabino-heptonate + phosphate [RHEA:14717]
Step 2 of 7: 3-dehydroquinate synthase (EC 4.2.3.4); shikimate kinase (EC 2.7.1.71). Genes: aroB (E4L96_02390, A0A4Y9SPK3)
  7-phospho-2-dehydro-3-deoxy-D-arabino-heptonate = 3-dehydroquinate + phosphate [RHEA:21968]
  shikimate + ATP = 3-phosphoshikimate + ADP + H(+) [RHEA:13121]
Step 3 of 7: 3-dehydroquinate dehydratase (EC 4.2.1.10). Genes: aroQ (E4L96_02615, A0A4Y9SNR7)
  3-dehydroquinate = 3-dehydroshikimate + H2O [RHEA:21096]
Step 4 of 7: shikimate dehydrogenase (NADP(+)) (EC 1.1.1.25). Genes: aroE (E4L96_02575, A0A4Y9ST06)
  shikimate + NADP(+) = 3-dehydroshikimate + NADPH + H(+) [RHEA:17737]
Step 6 of 7: 3-phosphoshikimate 1-carboxyvinyltransferase (EC 2.5.1.19). Genes: aroA (E4L96_12535, A0A4Y9SAB6)
  3-phosphoshikimate + phosphoenolpyruvate = 5-O-(1-carboxyvinyl)-3-phosphoshikimate + phosphate [RHEA:21256]
Step 7 of 7: chorismate synthase (EC 4.2.3.5). Genes: aroC (E4L96_22075, A0A4Y9RSM8)
  5-O-(1-carboxyvinyl)-3-phosphoshikimate = chorismate + phosphate [RHEA:21020]

Pathway: chorismate biosynthesis (metabolic intermediate biosynthesis) in Zemynaea arenosa.
